Alpha-ribazole biosynthesis in Secundilactobacillus silagei JCM 19001

Class: Nucleoside biosynthesis. Proteins placed by automatic annotation (unreviewed entries).

Sub-pathway: alpha-ribazole from 5,6-dimethylbenzimidazole
Step 1 of 2: nicotinate-nucleotide--dimethylbenzimidazole phosphoribosyltransferase (EC 2.4.2.21). Genes: IWT126_02146 (A0A1Z5IKH8)
  5,6-dimethylbenzimidazole + nicotinate beta-D-ribonucleotide = alpha-ribazole 5'-phosphate + nicotinate + H(+) [RHEA:11196]
